# Lipoic acid metabolism - Anas platyrhynchos (mallard)
KEGG pathway apla00785
Organism: Anas platyrhynchos (mallard) (Eukaryotes > Animals > Birds > Anseriformes)
Genes are placed on KEGG's reference pathway by orthology. The organism may not use every step.
Class: Metabolism > Metabolism of cofactors and vitamins

[Pyruvate oxidation, pyruvate => acetyl-CoA (module M00307, complete in this genome)]
1) Pyruvate + Thiamin diphosphate => 2-(alpha-Hydroxyethyl)thiamine diphosphate. Pyruvate + Thiamin diphosphate <=> 2-(alpha-Hydroxyethyl)thiamine diphosphate + CO2 (R00014, EC 1.2.4.1). Catalysed by pyruvate dehydrogenase E1 component subunit alpha: PDHA1 (101791708); pyruvate dehydrogenase E1 component subunit beta: PDHB (101789682).
2) 2-(alpha-Hydroxyethyl)thiamine diphosphate + Enzyme N6-(lipoyl)lysine <=> [Dihydrolipoyllysine-residue acetyltransferase] S-acetyldihydrolipoyllysine + Thiamin diphosphate (R03270, EC 1.2.4.1). Catalysed by pyruvate dehydrogenase E1 component subunit alpha: PDHA1; pyruvate dehydrogenase E1 component subunit beta: PDHB.
3) [Dihydrolipoyllysine-residue acetyltransferase] S-acetyldihydrolipoyllysine => Acetyl-CoA + Enzyme N6-(dihydrolipoyl)lysine. Acetyl-CoA + Enzyme N6-(dihydrolipoyl)lysine <=> CoA + [Dihydrolipoyllysine-residue acetyltransferase] S-acetyldihydrolipoyllysine (R02569, EC 2.3.1.12). Catalysed by pyruvate dehydrogenase E2 component (dihydrolipoyllysine-residue acetyltransferase): DLAT (110354653).
* Alternative to steps 1-3: Pyruvate => Acetyl-CoA. Pyruvate + CoA + NAD+ <=> Acetyl-CoA + CO2 + NADH + H+ (R00209, EC 1.2.1.104). Catalysed by pyruvate dehydrogenase E1 component subunit alpha: PDHA1; pyruvate dehydrogenase E1 component subunit beta: PDHB; dihydrolipoyl dehydrogenase: DLD (101801299), DLD (119716295); pyruvate dehydrogenase E2 component (dihydrolipoyllysine-residue acetyltransferase): DLAT.
4) Enzyme N6-(dihydrolipoyl)lysine <=> Enzyme N6-(lipoyl)lysine. Enzyme N6-(dihydrolipoyl)lysine + NAD+ <=> Enzyme N6-(lipoyl)lysine + NADH + H+ (R07618, EC 1.8.1.4). Catalysed by dihydrolipoyl dehydrogenase: DLD.

[Glycine cleavage system (module M00621, complete in this genome)]
1) Glycine + Lipoylprotein <=> [Protein]-S8-aminomethyldihydrolipoyllysine + CO2 (R03425, EC 1.4.4.2). Catalysed by glycine cleavage system P protein (glycine dehydrogenase): GLDC (101791583).
2) [Protein]-S8-aminomethyldihydrolipoyllysine + Tetrahydrofolate <=> Dihydrolipoylprotein + 5,10-Methylenetetrahydrofolate + Ammonia (R04125, EC 2.1.2.10). Catalysed by glycine cleavage system T protein (aminomethyltransferase): AMT (113845106).
3) Dihydrolipoylprotein <=> Lipoylprotein. Dihydrolipoylprotein + NAD+ <=> Lipoylprotein + NADH + H+ (R03815, EC 1.8.1.4). Catalysed by dihydrolipoyl dehydrogenase: DLD.
4) From the substrate of step 2: Glycine + Tetrahydrofolate => Ammonia + 5,10-Methylenetetrahydrofolate. Glycine + Tetrahydrofolate + NAD+ <=> 5,10-Methylenetetrahydrofolate + Ammonia + CO2 + NADH + H+ (R01221, EC 1.4.1.27). Catalysed by glycine cleavage system P protein (glycine dehydrogenase): GLDC; dihydrolipoyl dehydrogenase: DLD; glycine cleavage system T protein (aminomethyltransferase): AMT; glycine cleavage system H protein: GCSH (101801260).

[Lipoic acid biosynthesis, animals and bacteria, octanoyl-ACP => dihydrolipoyl-H => dihydrolipoyl-E2 (module M00883, complete in this genome)]
1) Octanoyl-[acp] => [Glycine cleavage system H]-N6-octanoyl-L-lysine. Octanoyl-[acp] + Glycine cleavage system H <=> [Glycine cleavage system H]-N6-octanoyl-L-lysine + Acyl-carrier protein (R12428, EC 2.3.1.181). Catalysed by lipoyl(octanoyl) transferase 2: LIPT2 (113844215).
2) [Glycine cleavage system H]-N6-octanoyl-L-lysine => Dihydrolipoylprotein. [Glycine cleavage system H]-N6-octanoyl-L-lysine + [Fe-S] cluster scaffold protein carrying a [4Fe-4S]2+ cluster + 2 S-Adenosyl-L-methionine + 2 Reduced [2Fe-2S] ferredoxin + 8 H+ <=> Dihydrolipoylprotein + [Fe-S] cluster scaffold protein + 2 Hydrogen sulfide + 4 Fe2+ + 2 L-Methionine + 2 5'-Deoxyadenosine + 2 Oxidized [2Fe-2S] ferredoxin (R12424, EC 2.8.1.8). Catalysed by lipoyl synthase: LIAS (101792215).
3) Dihydrolipoylprotein => Enzyme N6-(dihydrolipoyl)lysine. Dihydrolipoylprotein + Lipoyl-carrier protein E2 <=> Glycine cleavage system H + Enzyme N6-(dihydrolipoyl)lysine (R12432, EC 2.3.1.204). Catalysed by lipoyltransferase 1: LIPT1 (101789582).

[Lipoic acid biosynthesis, plants and bacteria, octanoyl-ACP => dihydrolipoyl-E2/H (module M00881, partly present)]
1) Octanoyl-[acp] => [Lipoyl-carrier protein E2]-N6-octanoyl-L-lysine. Octanoyl-[acp] + Lipoyl-carrier protein E2 <=> [Lipoyl-carrier protein E2]-N6-octanoyl-L-lysine + Acyl-carrier protein (R12427, EC 2.3.1.181). Catalysed by lipoyltransferase 1: LIPT1.
2) [Lipoyl-carrier protein E2]-N6-octanoyl-L-lysine => Enzyme N6-(dihydrolipoyl)lysine. [Lipoyl-carrier protein E2]-N6-octanoyl-L-lysine + [Fe-S] cluster scaffold protein carrying a [4Fe-4S]2+ cluster + 2 S-Adenosyl-L-methionine + 2 Reduced [2Fe-2S] ferredoxin + 8 H+ <=> Enzyme N6-(dihydrolipoyl)lysine + [Fe-S] cluster scaffold protein + 2 Hydrogen sulfide + 4 Fe2+ + 2 L-Methionine + 2 5'-Deoxyadenosine + 2 Oxidized [2Fe-2S] ferredoxin (R12423, EC 2.8.1.8). Catalysed by lipoyl synthase: LIAS.
3) From the substrate of step 1: Octanoyl-[acp] => [Glycine cleavage system H]-N6-octanoyl-L-lysine. Reaction R12428 (LIPT2), as in step 1 of module M00883.
4) [Glycine cleavage system H]-N6-octanoyl-L-lysine => Dihydrolipoylprotein. Reaction R12424 (LIAS), as in step 2 of module M00883.

[Further reactions]
* Links Enzyme N6-(dihydrolipoyl)lysine + 2-Methylpropanoyl-CoA and [Dihydrolipoyllysine-residue (2-methylpropanoyl)transferase] S-(2-methylpropanoyl)dihydrolipoyllysine. 2-Methylpropanoyl-CoA + Enzyme N6-(dihydrolipoyl)lysine <=> CoA + [Dihydrolipoyllysine-residue (2-methylpropanoyl)transferase] S-(2-methylpropanoyl)dihydrolipoyllysine (R02662, EC 2.3.1.168). Catalysed by 2-oxoisovalerate dehydrogenase E2 component (dihydrolipoyl transacylase): DBT (101794940).
* Links Enzyme N6-(dihydrolipoyl)lysine + (S)-2-Methylbutanoyl-CoA and [Dihydrolipoyllysine-residue (2-methylpropanoyl)transferase] S-(2-methylbutanoyl)dihydrolipoyllysine. (S)-2-Methylbutanoyl-CoA + Enzyme N6-(dihydrolipoyl)lysine <=> CoA + [Dihydrolipoyllysine-residue (2-methylpropanoyl)transferase] S-(2-methylbutanoyl)dihydrolipoyllysine (R03174, EC 2.3.1.168). Catalysed by 2-oxoisovalerate dehydrogenase E2 component (dihydrolipoyl transacylase): DBT.
* Links Enzyme N6-(dihydrolipoyl)lysine + 3-Methylbutanoyl-CoA and [Dihydrolipoyllysine-residue (2-methylpropanoyl)transferase] S-(3-methylbutanoyl)dihydrolipoyllysine. 3-Methylbutanoyl-CoA + Enzyme N6-(dihydrolipoyl)lysine <=> CoA + [Dihydrolipoyllysine-residue (2-methylpropanoyl)transferase] S-(3-methylbutanoyl)dihydrolipoyllysine (R04097, EC 2.3.1.168). Catalysed by 2-oxoisovalerate dehydrogenase E2 component (dihydrolipoyl transacylase): DBT.
* 2-Oxoglutarate + Thiamin diphosphate => 3-Carboxy-1-hydroxypropyl-ThPP. 2-Oxoglutarate + Thiamin diphosphate <=> 3-Carboxy-1-hydroxypropyl-ThPP + CO2 (R00621, EC 1.2.4.2). Catalysed by 2-oxoglutarate dehydrogenase E1 component: OGDHL (101794151), OGDH (119713474).
* 3-Carboxy-1-hydroxypropyl-ThPP + Enzyme N6-(lipoyl)lysine <=> [Dihydrolipoyllysine-residue succinyltransferase] S-succinyldihydrolipoyllysine + Thiamin diphosphate (R03316, EC 1.2.4.2). Catalysed by 2-oxoglutarate dehydrogenase E1 component: OGDHL, OGDH.
* Links Thiamin diphosphate + 3-Methyl-2-oxobutanoic acid and 2-Methyl-1-hydroxypropyl-ThPP. 3-Methyl-2-oxobutanoic acid + Thiamin diphosphate <=> 2-Methyl-1-hydroxypropyl-ThPP + CO2 (R07599, EC 1.2.4.4). Catalysed by 2-oxoisovalerate dehydrogenase E1 component subunit beta: BCKDHB (101790102).
* Links 2-Methyl-1-hydroxypropyl-ThPP + Enzyme N6-(lipoyl)lysine and Thiamin diphosphate + [Dihydrolipoyllysine-residue (2-methylpropanoyl)transferase] S-(2-methylpropanoyl)dihydrolipoyllysine. 2-Methyl-1-hydroxypropyl-ThPP + Enzyme N6-(lipoyl)lysine <=> [Dihydrolipoyllysine-residue (2-methylpropanoyl)transferase] S-(2-methylpropanoyl)dihydrolipoyllysine + Thiamin diphosphate (R07600, EC 1.2.4.4). Catalysed by 2-oxoisovalerate dehydrogenase E1 component subunit beta: BCKDHB.
* Links Thiamin diphosphate + 4-Methyl-2-oxopentanoate and 3-Methyl-1-hydroxybutyl-ThPP. 4-Methyl-2-oxopentanoate + Thiamin diphosphate <=> 3-Methyl-1-hydroxybutyl-ThPP + CO2 (R07601, EC 1.2.4.4). Catalysed by 2-oxoisovalerate dehydrogenase E1 component subunit beta: BCKDHB.
* Links 3-Methyl-1-hydroxybutyl-ThPP + Enzyme N6-(lipoyl)lysine and Thiamin diphosphate + [Dihydrolipoyllysine-residue (2-methylpropanoyl)transferase] S-(3-methylbutanoyl)dihydrolipoyllysine. 3-Methyl-1-hydroxybutyl-ThPP + Enzyme N6-(lipoyl)lysine <=> [Dihydrolipoyllysine-residue (2-methylpropanoyl)transferase] S-(3-methylbutanoyl)dihydrolipoyllysine + Thiamin diphosphate (R07602, EC 1.2.4.4). Catalysed by 2-oxoisovalerate dehydrogenase E1 component subunit beta: BCKDHB.
* Links Thiamin diphosphate + (S)-3-Methyl-2-oxopentanoic acid and 2-Methyl-1-hydroxybutyl-ThPP. (S)-3-Methyl-2-oxopentanoic acid + Thiamin diphosphate <=> 2-Methyl-1-hydroxybutyl-ThPP + CO2 (R07603, EC 1.2.4.4). Catalysed by 2-oxoisovalerate dehydrogenase E1 component subunit beta: BCKDHB.
* Links 2-Methyl-1-hydroxybutyl-ThPP + Enzyme N6-(lipoyl)lysine and Thiamin diphosphate + [Dihydrolipoyllysine-residue (2-methylpropanoyl)transferase] S-(2-methylbutanoyl)dihydrolipoyllysine. 2-Methyl-1-hydroxybutyl-ThPP + Enzyme N6-(lipoyl)lysine <=> [Dihydrolipoyllysine-residue (2-methylpropanoyl)transferase] S-(2-methylbutanoyl)dihydrolipoyllysine + Thiamin diphosphate (R07604, EC 1.2.4.4). Catalysed by 2-oxoisovalerate dehydrogenase E1 component subunit beta: BCKDHB.
* Thiamin diphosphate + 2-Oxoadipate => 4-Carboxy-1-hydroxybutyryl-ThPP. 2-Oxoadipate + Thiamin diphosphate <=> 4-Carboxy-1-hydroxybutyryl-ThPP + CO2 (R13166, EC 1.2.4.-). Catalysed by 2-oxoadipate dehydrogenase E1 component: DHTKD1 (101799410).
* 4-Carboxy-1-hydroxybutyryl-ThPP + Enzyme N6-(lipoyl)lysine <=> [Dihydrolipoyllysine-residue succinyltransferase] S-glutaryldihydrolipoyllysine + Thiamin diphosphate (R13167, EC 1.2.4.-). Catalysed by 2-oxoadipate dehydrogenase E1 component: DHTKD1.
* [Dihydrolipoyllysine-residue succinyltransferase] S-glutaryldihydrolipoyllysine => Enzyme N6-(dihydrolipoyl)lysine + Glutaryl-CoA. Glutaryl-CoA + Enzyme N6-(dihydrolipoyl)lysine <=> CoA + [Dihydrolipoyllysine-residue succinyltransferase] S-glutaryldihydrolipoyllysine (R02571, EC 2.3.1.61). Catalysed by 2-oxoglutarate dehydrogenase E2 component (dihydrolipoamide succinyltransferase): DLST (101800749).
* [Dihydrolipoyllysine-residue succinyltransferase] S-succinyldihydrolipoyllysine => Succinyl-CoA + Enzyme N6-(dihydrolipoyl)lysine. Succinyl-CoA + Enzyme N6-(dihydrolipoyl)lysine <=> CoA + [Dihydrolipoyllysine-residue succinyltransferase] S-succinyldihydrolipoyllysine (R02570, EC 2.3.1.61). Catalysed by 2-oxoglutarate dehydrogenase E2 component (dihydrolipoamide succinyltransferase): DLST.
* Lipoyl-AMP => Enzyme N6-(lipoyl)lysine. Lipoyl-AMP + Lipoyl-carrier protein E2 <=> Enzyme N6-(lipoyl)lysine + AMP (R12450). Catalysed by lipoyltransferase 1: LIPT1.

[Compounds on the reference map, across all species]
CO2; Ammonia; Pyruvate; Acetyl-CoA; 2-Oxoglutarate; Glycine; Thiamin diphosphate; Succinyl-CoA; Tetrahydrofolate; 3-Methyl-2-oxobutanoic acid; 5,10-Methylenetetrahydrofolate; 4-Methyl-2-oxopentanoate; 2-Oxoadipate; Glutaryl-CoA; 2-Methylpropanoyl-CoA; (S)-3-Methyl-2-oxopentanoic acid; [Protein]-S8-aminomethyldihydrolipoyllysine; Octanoyl-CoA; Lipoylprotein; Dihydrolipoate; 3-Methylbutanoyl-CoA; Dihydrolipoylprotein; 2-(alpha-Hydroxyethyl)thiamine diphosphate; 3-Carboxy-1-hydroxypropyl-ThPP; Octanoyl-[acp]; [Dihydrolipoyllysine-residue succinyltransferase] S-glutaryldihydrolipoyllysine; Octanoic acid; Enzyme N6-(lipoyl)lysine; Enzyme N6-(dihydrolipoyl)lysine; 3-Methyl-1-hydroxybutyl-ThPP; [Dihydrolipoyllysine-residue (2-methylpropanoyl)transferase] S-(3-methylbutanoyl)dihydrolipoyllysine; 2-Methyl-1-hydroxypropyl-ThPP; [Dihydrolipoyllysine-residue (2-methylpropanoyl)transferase] S-(2-methylpropanoyl)dihydrolipoyllysine; 2-Methyl-1-hydroxybutyl-ThPP; [Dihydrolipoyllysine-residue (2-methylpropanoyl)transferase] S-(2-methylbutanoyl)dihydrolipoyllysine; (S)-2-Methylbutanoyl-CoA; Lipoyl-AMP; (R)-Lipoate; [Dihydrolipoyllysine-residue succinyltransferase] S-succinyldihydrolipoyllysine; [Dihydrolipoyllysine-residue acetyltransferase] S-acetyldihydrolipoyllysine; [Glycine cleavage system H]-N6-octanoyl-L-lysine; [Lipoyl-carrier protein E2]-N6-octanoyl-L-lysine; Dihydrolipoyl-AMP; 4-Carboxy-1-hydroxybutyryl-ThPP

[Modules complete in this genome]
* Glycine cleavage system (M00621)
* Pyruvate oxidation, pyruvate => acetyl-CoA (M00307)
* Lipoic acid biosynthesis, eukaryotes, octanoyl-ACP => dihydrolipoyl-H (M00882)
* Lipoic acid biosynthesis, animals and bacteria, octanoyl-ACP => dihydrolipoyl-H => dihydrolipoyl-E2 (M00883)

[Related pathways]
* Citrate cycle (TCA cycle); Fatty acid biosynthesis; Glycine, serine and threonine metabolism; Valine, leucine and isoleucine degradation; Lysine degradation; Pyruvate metabolism
